Organism: Arabidopsis thaliana
Source: PlantRegMap
Method: promoter scan with the factor's binding motif, no further support

Genes with the motif in their promoter (143):
ABI1, AGL23, ALDH7B4, ARI15, AT1G01630, AT1G02210, AT1G02290, AT1G02300, AT1G03710, AT1G04140, AT1G05670, AT1G14315, AT1G14549, AT1G17990, AT1G18020, AT1G19190, AT1G20795, AT1G28100, AT1G42699, AT1G50290, AT1G53885, AT1G53903, AT1G64235, AT1G65240, AT1G67780,
AT1G69523, AT1G75163, AT1G79570, AT1G80580, AT2G01540, AT2G05410, AT2G10014, AT2G21235, AT2G21340, AT2G22802, AT2G41710, AT2G44198, AT2G46060, AT3G01085, AT3G04450, AT3G07380, AT3G10310, AT3G13857, AT3G16712, AT3G16820, AT3G17155, AT3G26147, AT3G44090, AT3G45480, AT3G45700,
AT3G47670, AT3G50751, AT3G51290, AT3G53960, AT3G56900, AT3G60470, AT3G60780, AT3G60990, AT3G61160, AT3G62430, AT4G02120, AT4G03945, AT4G03950, AT4G09860, AT4G10720, AT4G16105, AT4G16190, AT4G16915, AT4G19530, AT4G19925, AT4G20390, AT4G22940, AT4G23680, AT4G25433, AT4G30993,
AT4G32378, AT4G32380, AT4G33700, AT4G37553, AT5G03810, AT5G06110, AT5G11000, AT5G11470, AT5G15740, AT5G23180, AT5G25757, AT5G25940, AT5G33280, AT5G40050, AT5G41060, AT5G41605, AT5G44565, AT5G48190, AT5G52700, AT5G52710, AT5G54375, AT5G56710, AT5G58790, AT5G66230, BEH1,
bZIP43, CDI, CDKD1;1, CRK5, CTL2, CYP81D3, CYP84A4, DRP3B, EMB3114, ESP, FACT, GBF2, GXM2, HAP6, IDH1, KAS III, MEE9, MIR426, NAP12, NIP4;2, PRE1, PYD2, RAB8C, RALFL34, RIF10,
rpl22, RPS14, SFH3, SKB1, SRS8, TBL25, TGG3, TOM22-V, TPD1, TUF, UGT85A1, UKL2, VDAC2, VPS41, VSR2, WRKY35, YSL4, ZAT

Regulon: HAT22 targets
Transcription factor gene: AT4G37790
Family: HD-ZIP
Product: Homeobox-leucine zipper protein family
